Pathway: Tyrosine metabolism - Rattus norvegicus (rat)
KEGG pathway rno00350
Organism: Rattus norvegicus (rat) (Eukaryotes > Animals > Mammals > Rodents)
Projected from a reference pathway through KEGG orthologs, so not all of it need apply to this organism.
Class: Metabolism > Amino acid metabolism

Tyrosine degradation, tyrosine => homogentisate (module M00044, complete in this genome)
1) L-Tyrosine => 3-(4-Hydroxyphenyl)pyruvate. L-Tyrosine + 2-Oxoglutarate <=> 3-(4-Hydroxyphenyl)pyruvate + L-Glutamate (R00734, EC 2.6.1.1, 2.6.1.5). Catalysed by tyrosine aminotransferase: Tat (24813); aspartate aminotransferase, cytoplasmic: Got1 (24401), Got1l1 (306540); aspartate aminotransferase, mitochondrial: Got2 (25721). Alternatively: L-Tyrosine + H2O + Oxygen <=> 3-(4-Hydroxyphenyl)pyruvate + Ammonia + Hydrogen peroxide (R00729, EC 1.4.3.2). Catalysed by L-amino-acid oxidase: Il4i1 (100360621), 4930438A08Rikl (287305), Lao1 (298483).
2) 3-(4-Hydroxyphenyl)pyruvate => Homogentisate. 3-(4-Hydroxyphenyl)pyruvate + Oxygen <=> Homogentisate + CO2 (R02521, EC 1.13.11.27). Catalysed by 4-hydroxyphenylpyruvate dioxygenase: Hpd (29531).
3) Homogentisate => 4-Maleylacetoacetate. Homogentisate + Oxygen <=> 4-Maleylacetoacetate (R02519, EC 1.13.11.5). Catalysed by homogentisate 1,2-dioxygenase: Hgd (360719).
4) 4-Maleylacetoacetate <=> 4-Fumarylacetoacetate (R03181, EC 5.2.1.2). Catalysed by maleylacetoacetate isomerase: Gstz1 (681913).
5) 4-Fumarylacetoacetate => Acetoacetate + Fumarate. Acetoacetate + Fumarate <=> 4-Fumarylacetoacetate + H2O (R01364, EC 3.7.1.2). Catalysed by fumarylacetoacetase: Fah (29383).

Catecholamine biosynthesis, tyrosine => dopamine => noradrenaline => adrenaline (module M00042, complete in this genome)
1) L-Tyrosine => 3,4-Dihydroxy-L-phenylalanine. L-Tyrosine + Oxygen <=> 3,4-Dihydroxy-L-phenylalanine + H2O (R00731, EC 1.14.18.1). Catalysed by tyrosinase: Tyr (308800). Alternatively: Tetrahydrobiopterin + L-Tyrosine + Oxygen <=> 3,4-Dihydroxy-L-phenylalanine + Dihydrobiopterin + H2O (R01815, EC 1.14.16.2). Catalysed by tyrosine 3-monooxygenase: Th (25085).
2) 3,4-Dihydroxy-L-phenylalanine => Dopamine. 3,4-Dihydroxy-L-phenylalanine <=> Dopamine + CO2 (R02080, EC 4.1.1.28). Catalysed by aromatic-L-amino-acid/L-tryptophan decarboxylase: Ddc (24311).
3) Dopamine => L-Noradrenaline. Dopamine + 2 Ascorbate + Oxygen <=> L-Noradrenaline + 2 Monodehydroascorbate + H2O (R02535, EC 1.14.17.1). Catalysed by dopamine beta-monooxygenase: Dbh (25699).
4) L-Noradrenaline => L-Adrenaline. S-Adenosyl-L-methionine + L-Noradrenaline <=> S-Adenosyl-L-homocysteine + L-Adrenaline (R02533, EC 2.1.1.28). Catalysed by phenylethanolamine N-methyltransferase: Pnmt (24661).

Thyroid hormone biosynthesis, tyrosine => triiodothyronine/thyroxine (module M00043, complete in this genome)
1) L-Tyrosine => 3-Iodo-L-tyrosine. Hydroiodic acid + 3-Iodo-L-tyrosine <=> Iodine + L-Tyrosine (R03539, EC 1.11.1.8). Catalysed by thyroid peroxidase: Tpo (54314).
2) 3-Iodo-L-tyrosine => 3,5-Diiodo-L-tyrosine. Hydroiodic acid + 3,5-Diiodo-L-tyrosine <=> 3-Iodo-L-tyrosine + Iodine (R03973, EC 1.11.1.8). Catalysed by thyroid peroxidase: Tpo.
3) 3,5-Diiodo-L-tyrosine => Triiodothyronine. 3-Iodo-L-tyrosine + 3,5-Diiodo-L-tyrosine + Hydrogen peroxide <=> Triiodothyronine + Dehydroalanine + 2 H2O (R03953, EC 1.11.1.8). Catalysed by thyroid peroxidase: Tpo.
4) From the product of step 2: 3,5-Diiodo-L-tyrosine => Thyroxine. 2 3,5-Diiodo-L-tyrosine + Hydrogen peroxide <=> Thyroxine + Dehydroalanine + 2 H2O (R03208, EC 1.11.1.8). Catalysed by thyroid peroxidase: Tpo.

Further reactions
* 3,4-Dihydroxyphenylacetaldehyde => 3,4-Dihydroxyphenylacetate. 3,4-Dihydroxyphenylacetaldehyde + NAD+ + H2O <=> 3,4-Dihydroxyphenylacetate + NADH + H+ (R03300, EC 1.2.1.5). Catalysed by aldehyde dehydrogenase (NAD(P)+): Aldh3b2-ps1 (120098481), Aldh3b2l1 (120099971), Aldh3b3l-ps1 (120099972), Aldh3a1 (25375), Aldh3b1 (309147), Aldh3b3 (688778), Aldh3b2 (688800).
* 3,4-Dihydroxyphenylacetate => Homovanillate. S-Adenosyl-L-methionine + 3,4-Dihydroxyphenylacetate <=> S-Adenosyl-L-homocysteine + Homovanillate (R03304, EC 2.1.1.6). Catalysed by catechol O-methyltransferase: Comt (24267), Tomt (308868).
* 3,4-Dihydroxyphenylacetaldehyde => 3,4-Dihydroxyphenylacetate. 3,4-Dihydroxyphenylacetaldehyde + NADP+ + H2O <=> 3,4-Dihydroxyphenylacetate + NADPH + H+ (R03302, EC 1.2.1.5). Catalysed by aldehyde dehydrogenase (NAD(P)+): Aldh3b2-ps1, Aldh3b2l1, Aldh3b3l-ps1, Aldh3a1, Aldh3b1, Aldh3b3, Aldh3b2.
* L-Dopachrome <=> 5,6-Dihydroxyindole-2-carboxylate (R03673, EC 5.3.3.12). Catalysed by dopachrome tautomerase: Dct (290484).
* 5,6-Dihydroxyindole-2-carboxylate => 5,6-Indolequinone-2-carboxylic acid. 2 5,6-Dihydroxyindole-2-carboxylate + Oxygen <=> 2 5,6-Indolequinone-2-carboxylic acid + 2 H2O (R08965, EC 1.14.18.-). Catalysed by tyrosinase-related protein 1: Tyrp1 (298182).
* 5,6-Dihydroxyindole => Indole-5,6-quinone. 2 5,6-Dihydroxyindole + Oxygen <=> 2 Indole-5,6-quinone + 2 H2O (R04884, EC 1.14.18.1). Catalysed by tyrosinase: Tyr.
* L-Tyrosine => Tyramine. L-Tyrosine <=> Tyramine + CO2 (R00736, EC 4.1.1.28). Catalysed by aromatic-L-amino-acid/L-tryptophan decarboxylase: Ddc.
* Tyramine => 4-Hydroxyphenylacetaldehyde. Tyramine + H2O + Oxygen <=> 4-Hydroxyphenylacetaldehyde + Ammonia + Hydrogen peroxide (R02382, EC 1.4.3.21, 1.4.3.4). Catalysed by monoamine oxidase: Maob (25750), Maoa (29253); primary-amine oxidase: Aoc3 (29473).
* 4-Hydroxyphenylacetaldehyde <=> 4-Hydroxyphenylacetate. 4-Hydroxyphenylacetaldehyde + NAD+ + H2O <=> 4-Hydroxyphenylacetate + NADH + H+ (R02695, EC 1.2.1.5). Catalysed by aldehyde dehydrogenase (NAD(P)+): Aldh3b2-ps1, Aldh3b2l1, Aldh3b3l-ps1, Aldh3a1, Aldh3b1, Aldh3b3, Aldh3b2.
* 3-Fumarylpyruvate => Pyruvate + Fumarate. 3-Fumarylpyruvate + H2O <=> Fumarate + Pyruvate (R01085, EC 3.7.1.5). Catalysed by acylpyruvate hydrolase: Fahd1 (302980).
* Gentisate aldehyde => 2,5-Dihydroxybenzoate. 2,5-Dihydroxybenzoate + Hydrogen peroxide <=> Gentisate aldehyde + Oxygen + H2O (R02657, EC 1.2.3.1). Catalysed by aldehyde oxidase: Aox2 (316421), Aox4 (316424), Aox3 (493909), Aox1 (54349).
* 4-Hydroxyphenylacetaldehyde <=> 4-Hydroxyphenylacetate. 4-Hydroxyphenylacetaldehyde + NADP+ + H2O <=> 4-Hydroxyphenylacetate + NADPH + H+ (R02697, EC 1.2.1.5). Catalysed by aldehyde dehydrogenase (NAD(P)+): Aldh3b2-ps1, Aldh3b2l1, Aldh3b3l-ps1, Aldh3a1, Aldh3b1, Aldh3b3, Aldh3b2.
* L-Tyrosine => Dopaquinone. 3,4-Dihydroxy-L-phenylalanine + L-Tyrosine + Oxygen <=> Dopaquinone + 3,4-Dihydroxy-L-phenylalanine + H2O (R02078, EC 1.14.18.1). Catalysed by tyrosinase: Tyr.
* 3-(4-Hydroxyphenyl)pyruvate <=> 2-Hydroxy-3-(4-hydroxyphenyl)propenoate (R03342, EC 5.3.2.1). Catalysed by phenylpyruvate tautomerase: Mifl1 (103692026), Mifl4 (287782), Mifl3 (366675), Mifl2 (679748), Mif (81683).
* Dopamine => 3,4-Dihydroxyphenylacetaldehyde. Dopamine + H2O + Oxygen <=> 3,4-Dihydroxyphenylacetaldehyde + Ammonia + Hydrogen peroxide (R04300, EC 1.4.3.21, 1.4.3.4). Catalysed by monoamine oxidase: Maob, Maoa; primary-amine oxidase: Aoc3.
* Dopamine => 3-Methoxytyramine. S-Adenosyl-L-methionine + Dopamine <=> S-Adenosyl-L-homocysteine + 3-Methoxytyramine (R04301, EC 2.1.1.6). Catalysed by catechol O-methyltransferase: Comt, Tomt.
* 3-Methoxytyramine => 3-Methoxy-4-hydroxyphenylacetaldehyde. 3-Methoxytyramine + H2O + Oxygen <=> 3-Methoxy-4-hydroxyphenylacetaldehyde + Hydrogen peroxide + Ammonia (R04890, EC 1.4.3.4). Catalysed by monoamine oxidase: Maob, Maoa.
* 3-Methoxy-4-hydroxyphenylacetaldehyde => Homovanillate. 3-Methoxy-4-hydroxyphenylacetaldehyde + NAD+ + H2O <=> Homovanillate + NADH + H+ (R04888, EC 1.2.1.5). Catalysed by aldehyde dehydrogenase (NAD(P)+): Aldh3b2-ps1, Aldh3b2l1, Aldh3b3l-ps1, Aldh3a1, Aldh3b1, Aldh3b3, Aldh3b2.
* 3-Methoxy-4-hydroxyphenylacetaldehyde => Homovanillate. 3-Methoxy-4-hydroxyphenylacetaldehyde + NADP+ + H2O <=> Homovanillate + NADPH + H+ (R04889, EC 1.2.1.5). Catalysed by aldehyde dehydrogenase (NAD(P)+): Aldh3b2-ps1, Aldh3b2l1, Aldh3b3l-ps1, Aldh3a1, Aldh3b1, Aldh3b3, Aldh3b2.
* L-Noradrenaline => 3,4-Dihydroxymandelaldehyde. L-Noradrenaline + H2O + Oxygen <=> 3,4-Dihydroxymandelaldehyde + Ammonia + Hydrogen peroxide (R02532, EC 1.4.3.4). Catalysed by monoamine oxidase: Maob, Maoa.
* 3,4-Dihydroxymandelaldehyde <=> 3,4-Dihydroxymandelate. 3,4-Dihydroxymandelaldehyde + NAD+ + H2O <=> 3,4-Dihydroxymandelate + NADH + H+ (R04882, EC 1.2.1.5). Catalysed by aldehyde dehydrogenase (NAD(P)+): Aldh3b2-ps1, Aldh3b2l1, Aldh3b3l-ps1, Aldh3a1, Aldh3b1, Aldh3b3, Aldh3b2.
* 3,4-Dihydroxymandelate <=> 3-Methoxy-4-hydroxymandelate. S-Adenosyl-L-methionine + 3,4-Dihydroxymandelate <=> S-Adenosyl-L-homocysteine + 3-Methoxy-4-hydroxymandelate (R04887, EC 2.1.1.6). Catalysed by catechol O-methyltransferase: Comt, Tomt.
* 3,4-Dihydroxymandelaldehyde <=> 3,4-Dihydroxymandelate. 3,4-Dihydroxymandelaldehyde + NADP+ + H2O <=> 3,4-Dihydroxymandelate + NADPH + H+ (R04883, EC 1.2.1.5). Catalysed by aldehyde dehydrogenase (NAD(P)+): Aldh3b2-ps1, Aldh3b2l1, Aldh3b3l-ps1, Aldh3a1, Aldh3b1, Aldh3b3, Aldh3b2.
* L-Noradrenaline => L-Normetanephrine. S-Adenosyl-L-methionine + L-Noradrenaline <=> S-Adenosyl-L-homocysteine + L-Normetanephrine (R02534, EC 2.1.1.6). Catalysed by catechol O-methyltransferase: Comt, Tomt.
* L-Normetanephrine => 3-Methoxy-4-hydroxyphenylglycolaldehyde. L-Normetanephrine + H2O + Oxygen <=> 3-Methoxy-4-hydroxyphenylglycolaldehyde + Ammonia + Hydrogen peroxide (R04893, EC 1.4.3.4). Catalysed by monoamine oxidase: Maob, Maoa.
* 3-Methoxy-4-hydroxyphenylglycolaldehyde => 3-Methoxy-4-hydroxymandelate. 3-Methoxy-4-hydroxyphenylglycolaldehyde + NAD+ + H2O <=> 3-Methoxy-4-hydroxymandelate + NADH + H+ (R04891, EC 1.2.1.5). Catalysed by aldehyde dehydrogenase (NAD(P)+): Aldh3b2-ps1, Aldh3b2l1, Aldh3b3l-ps1, Aldh3a1, Aldh3b1, Aldh3b3, Aldh3b2.
* 3-Methoxy-4-hydroxyphenylglycolaldehyde => 3-Methoxy-4-hydroxymandelate. 3-Methoxy-4-hydroxyphenylglycolaldehyde + NADP+ + H2O <=> 3-Methoxy-4-hydroxymandelate + NADPH + H+ (R04892, EC 1.2.1.5). Catalysed by aldehyde dehydrogenase (NAD(P)+): Aldh3b2-ps1, Aldh3b2l1, Aldh3b3l-ps1, Aldh3a1, Aldh3b1, Aldh3b3, Aldh3b2.
* L-Adrenaline => 3,4-Dihydroxymandelaldehyde. L-Adrenaline + H2O + Oxygen <=> 3,4-Dihydroxymandelaldehyde + Methylamine + Hydrogen peroxide (R02919, EC 1.4.3.4). Catalysed by monoamine oxidase: Maob, Maoa.
* L-Adrenaline => L-Metanephrine. S-Adenosyl-L-methionine + L-Adrenaline <=> S-Adenosyl-L-homocysteine + L-Metanephrine (R02920, EC 2.1.1.6). Catalysed by catechol O-methyltransferase: Comt, Tomt.
* L-Metanephrine => 3-Methoxy-4-hydroxyphenylglycolaldehyde. L-Metanephrine + H2O + Oxygen <=> 3-Methoxy-4-hydroxyphenylglycolaldehyde + Hydrogen peroxide + Methylamine (R04894, EC 1.4.3.4). Catalysed by monoamine oxidase: Maob, Maoa.
* 3,4-Dihydroxyphenylethyleneglycol <=> 3,4-Dihydroxymandelaldehyde. 3,4-Dihydroxyphenylethyleneglycol + NAD+ <=> 3,4-Dihydroxymandelaldehyde + NADH + H+ (R04880, EC 1.1.1.1). Catalysed by S-(hydroxymethyl)glutathione dehydrogenase / alcohol dehydrogenase: Adh5 (100145871); alcohol dehydrogenase 1/7: Adh7 (171178), Adh1c (24172); alcohol dehydrogenase 6: Adh6 (310903); alcohol dehydrogenase 4: Adh4 (29646).
* 3,4-Dihydroxyphenylethyleneglycol => 3-Methoxy-4-hydroxyphenylethyleneglycol. S-Adenosyl-L-methionine + 3,4-Dihydroxyphenylethyleneglycol <=> S-Adenosyl-L-homocysteine + 3-Methoxy-4-hydroxyphenylethyleneglycol (R04881, EC 2.1.1.6). Catalysed by catechol O-methyltransferase: Comt, Tomt.

Compounds on the reference map, across all species
Pyruvate; Succinate; L-Tyrosine; Fumarate; Phenol; Acetoacetate; Succinate semialdehyde; 3,4-Dihydroxy-L-phenylalanine; Tyramine; Hydroquinone; Homogentisate; L-Noradrenaline; 2,5-Dihydroxybenzoate; 4-Hydroxyphenylacetate; L-Adrenaline; 4-Coumarate; Dopaquinone; 4-Maleylacetoacetate; 3,5-Diiodo-L-tyrosine; 4-Fumarylacetoacetate; 3,4-Dihydroxyphenylacetate; 3-(4-Hydroxyphenyl)pyruvate; Maleic acid; L-Dopachrome; Thyroxine; Rosmarinate; Maleylpyruvate; N-Methyltyramine; Triiodothyronine; 3-Fumarylpyruvate; 3-Iodo-L-tyrosine; 2-Oxohept-3-enedioate; 4-Chlorophenylacetate; Dopamine; 4-Hydroxyphenylacetaldehyde; (R)-3-(4-Hydroxyphenyl)lactate; 3,4-Dihydroxyphenylacetaldehyde; 3-(3,4-Dihydroxyphenyl)pyruvate; 5-Carboxy-2-oxohept-3-enedioate; 5,6-Dihydroxyindole-2-carboxylate; 5-Carboxymethyl-2-hydroxymuconate; 3-Amino-3-(4-hydroxyphenyl)propanoate; 2-Hydroxy-5-carboxymethylmuconate semialdehyde; 4-(L-Alanin-3-yl)-2-hydroxy-cis,cis-muconate 6-semialdehyde; 5-(L-Alanin-3-yl)-2-hydroxy-cis,cis-muconate 6-semialdehyde; 4-Hydroxyphenylacetyl-CoA; 2-Hydroxy-3-(4-hydroxyphenyl)propenoate; 3,4-Dihydroxyphenylethyleneglycol; 3,4-Dihydroxymandelaldehyde; 5,6-Dihydroxyindole; Indole-5,6-quinone; 3,4-Dihydroxymandelate; 3-Methoxy-4-hydroxyphenylacetaldehyde; Homovanillate; 3-Methoxy-4-hydroxyphenylglycolaldehyde; 3-Methoxy-4-hydroxymandelate; Gentisate aldehyde; 3-Methoxytyramine; L-Metanephrine; L-Normetanephrine; 3-Hydroxyphenylacetate; 3-Methoxy-4-hydroxyphenylethyleneglycol; 4-Hydroxyphenylacetylglutamic acid; p-Hydroxyphenylacetylglycine; 2-Hydroxyhepta-2,4-dienedioate; 2-Carboxy-2,3-dihydro-5,6-dihydroxyindole; 4-Hydroxyphenylethanol; Salidroside; Stizolobate; Stizolobinate; Hordenine; 2,4-Dihydroxyhept-2-enedioate; 3,4-Dihydroxyphenylpropanoate; Cysteinyldopa; Phaeomelanin; Eumelanin; 5,6-Indolequinone-2-carboxylic acid; (R)-3-(3,4-Dihydroxyphenyl)lactate; Atromentin

Modules complete in this genome
* Thyroid hormone biosynthesis, tyrosine => triiodothyronine/thyroxine (M00043)
* Catecholamine biosynthesis, tyrosine => dopamine => noradrenaline => adrenaline (M00042)
* Tyrosine degradation, tyrosine => homogentisate (M00044)

Related pathways
* Citrate cycle (TCA cycle); Phenylalanine metabolism; Phenylalanine, tyrosine and tryptophan biosynthesis; Pyruvate metabolism; Butanoate metabolism

References
* Prieto MA et al. Molecular characterization of the 4-hydroxyphenylacetate catabolic pathway of Escherichia coli W: engineering a mobile aromatic degradative cluster. J Bacteriol 178:111-20 (1996) PMID:8550403
* Sparnins VL and Dagley S. Alternative routes of aromatic catabolism in Pseudomonas acidovorans and Pseudomonas putida: gallic acid as a substrate and inhibitor of dioxygenases. J Bacteriol 124:1374-81 (1975) PMID:1194238
* Ito S and Wakamatsu K. Chemistry of mixed melanogenesis--pivotal roles of dopaquinone. Photochem Photobiol 84:582-92 (2008) doi:10.1111/j.1751-1097.2007.00238.x
* Olivares C et al. The 5,6-dihydroxyindole-2-carboxylic acid (DHICA) oxidase activity of human tyrosinase. Biochem J 354:131-9 (2001) doi:10.1042/bj3540131
